A KEGG organism pathway
Organism: Vulgatibacter incomptus (Prokaryotes > Bacteria > Myxococcota > Vulgatibacter)
Genes are placed on KEGG's reference pathway by orthology. The organism may not use every step.

Reaction sequence 1 (genes listed for only part of it):
Step 1: Chorismate => 3-[(1-Carboxyvinyl)oxy]benzoate. Reaction R10666. No gene is listed for this step.
Step 2: 3-[(1-Carboxyvinyl)oxy]benzoate => 6-Amino-6-deoxyfutalosine. S-Adenosyl-L-methionine + 3-[(1-Carboxyvinyl)oxy]benzoate + H2O <=> 6-Amino-6-deoxyfutalosine + L-Methionine + HCO3- (R10667, EC 2.5.1.120). Catalysed by aminodeoxyfutalosine synthase: AKJ08_0219.
Step 3: 6-Amino-6-deoxyfutalosine => Futalosine. 6-Amino-6-deoxyfutalosine + H2O <=> Futalosine + Ammonia (R10695, EC 3.5.4.40). Catalysed by aminodeoxyfutalosine deaminase: AKJ08_0221.
Step 4: Futalosine => Dehypoxanthine futalosine. Futalosine + H2O <=> Dehypoxanthine futalosine + Hypoxanthine (R08587, EC 3.2.2.26). Catalysed by futalosine hydrolase: AKJ08_0247.
Step 5: Dehypoxanthine futalosine => Cyclic dehypoxanthine futalosine. Dehypoxanthine futalosine + S-Adenosyl-L-methionine <=> Cyclic dehypoxanthine futalosine + 5'-Deoxyadenosine + L-Methionine (R08588, EC 1.21.98.1). Catalysed by cyclic dehypoxanthinyl futalosine synthase: AKJ08_0220.
Step 6: Cyclic dehypoxanthine futalosine => 1,4-Dihydroxy-6-naphthoate. Cyclic dehypoxanthine futalosine <=> 1,4-Dihydroxy-6-naphthoate + Glycerone (R08589, EC 4.1.99.29). Catalysed by 5,8-dihydroxy-2-naphthoate synthase: AKJ08_0224.

Further reactions:
4-Hydroxybenzoate + all-trans-Polyprenyl diphosphate => 4-Hydroxy-3-polyprenylbenzoate. all-trans-Polyprenyl diphosphate + 4-Hydroxybenzoate <=> 4-Hydroxy-3-polyprenylbenzoate + Diphosphate (R05000, EC 2.5.1.39). Catalysed by 4-hydroxybenzoate polyprenyltransferase: AKJ08_0222.
2-Methoxy-6-all-trans-polyprenyl-1,4-benzoquinol => 5-Methoxy-2-methyl-3-(all-trans-polyprenyl)benzene-1,4-diol. S-Adenosyl-L-methionine + 2-Methoxy-6-all-trans-polyprenyl-1,4-benzoquinol <=> S-Adenosyl-L-homocysteine + 5-Methoxy-2-methyl-3-(all-trans-polyprenyl)benzene-1,4-diol (R09737, EC 2.1.1.201). Catalysed by demethylmenaquinone methyltransferase / 2-methoxy-6-polyprenyl-1,4-benzoquinol methylase: AKJ08_0216.
Demethylmenaquinol => Menaquinol. Demethylmenaquinol + S-Adenosyl-L-methionine <=> Menaquinol + S-Adenosyl-L-homocysteine (R09736, EC 2.1.1.163). Catalysed by demethylmenaquinone methyltransferase / 2-methoxy-6-polyprenyl-1,4-benzoquinol methylase: AKJ08_0216.
4-Hydroxy-3-polyprenylbenzoate => 2-Polyprenylphenol. 2-Polyprenylphenol + CO2 <=> 4-Hydroxy-3-polyprenylbenzoate (R04985, EC 4.1.1.98). Catalysed by 4-hydroxy-3-polyprenylbenzoate decarboxylase: AKJ08_0811; flavin prenyltransferase: AKJ08_0217.
3-(4-Hydroxyphenyl)pyruvate => Homogentisate. 3-(4-Hydroxyphenyl)pyruvate + Oxygen <=> Homogentisate + CO2 (R02521, EC 1.13.11.27). Catalysed by 4-hydroxyphenylpyruvate dioxygenase: AKJ08_3448.
4-Hydroxybenzoyl-CoA => 4-Hydroxybenzoate. 4-Hydroxybenzoyl-CoA + H2O <=> 4-Hydroxybenzoate + CoA (R01301, EC 3.1.2.23). Catalysed by 4-hydroxybenzoyl-CoA thioesterase: AKJ08_2653.
2-Polyprenyl-6-methoxy-1,4-benzoquinone + S-Adenosyl-L-methionine <=> 2-Polyprenyl-3-methyl-6-methoxy-1,4-benzoquinone + S-Adenosyl-L-homocysteine (R08774). Catalysed by demethylmenaquinone methyltransferase / 2-methoxy-6-polyprenyl-1,4-benzoquinol methylase: AKJ08_0216.

The pathway described above: Ubiquinone and other terpenoid-quinone biosynthesis - Vulgatibacter incomptus
KEGG pathway vin00130
Class: Metabolism > Metabolism of cofactors and vitamins
